MapMan bin: RNA processing > pre-mRNA splicing > U6-associated LSm accessory ribonucleoprotein complex > component LSm7
Species: Oryza sativa Kitaake
Database: MapMan bin assignment (PLAZA 5.0)
Identifier: 16.2.3.7
Parent bin: RNA processing > pre-mRNA splicing > U6-associated LSm accessory ribonucleoprotein complex

Genes assigned to this bin (1):
- OsKitaake08g052700
